N(7)-methylguanine-tRNA biosynthesis in Pseudovibrio exalbescens

Class: tRNA modification. Proteins placed by automatic annotation (unreviewed entries).

Member: tRNA (guanine(46)-N(7))-methyltransferase (EC 2.1.1.33). Genes: trmB (A3843_08765, A0A1U7JIE9)
  guanosine(46) in tRNA + S-adenosyl-L-methionine = N(7)-methylguanosine(46) in tRNA + S-adenosyl-L-homocysteine [RHEA:42708]
